# Protein translocation > nucleus > nuclear pore complex (NPC) > nuclear basket > nucleoporin (NUP1/NUP136)

Organism: Spirodela polyrhiza
Source: MapMan bin assignment (MapMan store resource 545)

Genes assigned to this bin (1):
- spipo24g0031200

Identifier: 23.5.1.5.3
Parent bin: Protein translocation > nucleus > nuclear pore complex (NPC) > nuclear basket
